Phytoene biosynthesis in Ornithinimicrobium avium

Class: Carotenoid biosynthesis. Proteins placed by automatic annotation (unreviewed entries).

Other members. Genes: DV701_13650 (A0A345NPR7)
